MapMan bin: Cell cycle organisation > organellar DNA replication > DNA polymerase (POP)
Species: Ananas comosus
Database: MapMan bin assignment (PLAZA 5.0)
Identifier: 13.5.1
Parent bin: Cell cycle organisation > organellar DNA replication

Genes assigned to this bin (1):
- Aco001165
